Chromatin organisation > nucleosome remodeling > INO80 chromatin remodeling complex > component ARP5
Physcomitrium patens, MapMan bin assignment (PLAZA 5.0)

Identifier: 12.4.3.2
Parent bin: Chromatin organisation > nucleosome remodeling > INO80 chromatin remodeling complex

Genes assigned to this bin (1):
- LOC112283104 (actin-related protein 5)
